AMP biosynthesis via salvage pathway in Izhakiella australiensis

Class: Purine metabolism. Proteins placed by automatic annotation (unreviewed entries).

Sub-pathway: AMP from ADP
Step 1 of 1: adenylate kinase (EC 2.7.4.3). Genes: adk (BTJ39_20045, A0A1S8YFJ9)
  AMP + ATP = 2 ADP [RHEA:12973]

Sub-pathway: AMP from adenine
Step 1 of 1: adenine phosphoribosyltransferase (EC 2.4.2.7). Genes: apt (BTJ39_20075, A0A1S8YEF8)
  AMP + diphosphate = 5-phospho-alpha-D-ribose 1-diphosphate + adenine [RHEA:16609]
